Pentose and glucuronate interconversions in Paenibacillus terrae (strain HPL-003)
Subsystem of Path2Models BMID000000140306, a genome-scale metabolic model of Paenibacillus terrae (strain HPL-003). It holds 22 reactions and 26 genes.
The model assigns no subsystems; reactions are grouped by the KEGG pathway of their KEGG reaction, so a group may be only a fragment of its pathway. Arrows are two-way because the pipeline did not curate directions.

1. D-Ribulose-5-phosphate 3-epimerase (MNXR4653_i), EC 5.1.3.1
   D-xylulose 5-phosphate(2-) ⇌ D-ribulose 5-phosphate(2-)  (intracellular)
   Genes: HPL003_10820 or HPL003_24415

2. ATP:D-ribulose 5-phosphotransferase (MNXR35612_i), EC 2.7.1.16, 2.7.1.47
   H(+) + D-ribulose 5-phosphate(2-) + ADP ⇌ ATP + D-Ribulose  (intracellular)
   Genes: HPL003_16770

3. beta-D-glucuronoside glucuronosohydrolase (MNXR59258_i), EC 3.2.1.31
   acceptor beta-D-glucuronoside + H2O ⇌ D-glucopyranuronate + a primary alcohol  (intracellular)
   Genes: HPL003_10415

4. D-glucuronate aldose-ketose-isomerase (MNXR2849_i), EC 5.3.1.12
   D-glucopyranuronate ⇌ D-fructuronate  (intracellular)
   Genes: HPL003_10410 or HPL003_19105

5. L-Arabinose aldose-ketose-isomerase (MNXR765_i), EC 5.3.1.4
   L-arabinopyranose ⇌ L-Ribulose  (intracellular)
   Genes: HPL003_06970

6. ATP:L-ribulose 5-phosphotransferase (MNXR4587_i), EC 2.7.1.16
   H(+) + ADP + L-ribulose 5-phosphate(2-) ⇌ L-Ribulose + ATP  (intracellular)
   Genes: HPL003_16770

7. L-ribulose-5-phosphate 4-epimerase (MNXR4588_i), EC 5.1.3.4
   D-xylulose 5-phosphate(2-) ⇌ L-ribulose 5-phosphate(2-)  (intracellular)
   Genes: HPL003_06975

8. ATP:D-xylulose 5-phosphotransferase (MNXR35620_i), EC 2.7.1.17
   H(+) + D-xylulose 5-phosphate(2-) + ADP ⇌ ATP + D-Xylulose  (intracellular)
   Genes: HPL003_02850

9. D-xylose aldose-ketose-isomerase (MNXR32596_i), EC 5.3.1.5
   D-xylose ⇌ D-Xylulose  (intracellular)
   Genes: HPL003_02855

10. UTP:alpha-D-glucose-1-phosphate uridylyltransferase (MNXR37123_i), EC 2.7.7.9
   H(+) + diphosphate(3-) + UDP-D-glucose(2-) ⇌ H(+) + UTP (3-) + alpha-D-glucose 1-phosphate(2-)  (intracellular)
   Genes: HPL003_04210 or HPL003_09315 or HPL003_13870

11. D-Galacturonate aldose-ketose-isomerase (MNXR55612_i), EC 5.3.1.12
   D-Tagaturonate ⇌ alpha-D-galacturonate  (intracellular)
   Genes: HPL003_10410 or HPL003_19105

12. Pectin pectylhydrolase (MNXR35715_i), EC 3.1.1.11
   H2O + a pectin ⇌ methanol + Pectate  (intracellular)
   Genes: HPL003_24990

13. (1->4)-alpha-D-galacturonan reducing-end-disaccharide-lyase (MNXR35714_i), EC 4.2.2.2, 4.2.2.9
   4-(4-deoxy-alpha-D-gluc-4-enuronosyl)-D-galacturonate + Pectate ⇌ Pectate  (intracellular)
   Genes: HPL003_27060

14. 5-Dehydro-4-deoxy-D-glucuronate ketol-isomerase (MNXR6566_i), EC 5.3.1.17
   5-dehydro-4-deoxy-D-glucuronate ⇌ 3-deoxy-D-glycero-hexo-2,5-diulosonate  (intracellular)
   Genes: HPL003_05665

15. 2-Dehydro-3-deoxy-D-gluconate:NAD+ 5-oxidoreductase (MNXR6834_i), EC 1.1.1.125, 1.1.1.127
   H(+) + NADH(2-) + 3-deoxy-D-glycero-hexo-2,5-diulosonate ⇌ 2-dehydro-3-deoxy-D-gluconate + NAD(+)  (intracellular)
   Genes: HPL003_05655

16. D-mannonate hydro-lyase (MNXR3617_i), EC 4.2.1.8
   H2O + 2-dehydro-3-deoxy-D-gluconate ⇌ D-mannonate  (intracellular)
   Genes: HPL003_10450

17. D-altronate hydro-lyase (2-dehydro-3-deoxy-D-gluconate-forming) (MNXR686_i), EC 4.2.1.7
   H2O + 2-dehydro-3-deoxy-D-gluconate ⇌ D-altronate  (intracellular)
   Genes: HPL003_19130

18. D-Altronate:NAD+ 3-oxidoreductase (MNXR32450_i), EC 1.1.1.57, 1.1.1.58
   H(+) + NADH(2-) + D-Tagaturonate ⇌ D-altronate + NAD(+)  (intracellular)
   Genes: HPL003_19125

19. UDP-glucose:NAD+ 6-oxidoreductase (MNXR24865_i), EC 1.1.1.22
   H2O + UDP-D-glucose(2-) + 2 NAD(+) ⇌ 3 H(+) + 2 NADH(2-) + UDP-alpha-D-glucuronate(3-)  (intracellular)
   Genes: HPL003_13925 or HPL003_14005

20. ATP:L-xylulose 1-phosphotransferase (MNXR59298_i), EC 2.7.1.5
   ATP + L-Xylulose ⇌ ADP + L-Xylulose 1-phosphate  (intracellular)
   Genes: HPL003_06585 or HPL003_19720

21. L-xylulose 1-phosphate glycolaldehyde-lyase (glycerone-phosphate-forming) (MNXR59283_i), EC 4.1.2.19
   H(+) + glycolaldehyde + glycerone phosphate ⇌ L-Xylulose 1-phosphate  (intracellular)
   Genes: HPL003_06595

22. 2,5-dioxopentanoate:NADP+ 5-oxidoreductase (MNXR5727_i), EC 1.2.1.-, 1.2.1.26, 1.2.1.3
   H2O + NADP(+) + 2,5-dioxopentanoate ⇌ 2 H(+) + 2-oxoglutarate + NADPH  (intracellular)
   Genes: HPL003_12950

Genes: HPL003_10820, HPL003_24415, HPL003_10415, HPL003_06970, HPL003_16770, HPL003_06975, HPL003_02850, HPL003_02855, HPL003_04210, HPL003_09315, HPL003_13870, HPL003_13925, HPL003_14005, HPL003_10410, HPL003_19105, HPL003_10450, HPL003_19130, HPL003_19125, HPL003_24990, HPL003_27060, HPL003_05665, HPL003_05655, HPL003_06585, HPL003_19720, HPL003_06595, HPL003_12950